DNA damage response > nucleotide excision repair (NER) > multi-functional TFIIh complex > core module > subunit TFB2
Manihot esculenta, MapMan bin assignment (MapMan store resource 540)

Identifier: 14.6.3.2.5
Parent bin: DNA damage response > nucleotide excision repair (NER) > multi-functional TFIIh complex > core module

Genes assigned to this bin (1):
- LOC110605606 (general transcription and DNA repair factor IIH subunit TFB2)
